Pathway: Streptomycin biosynthesis - Streptomyces pluripotens
KEGG pathway splu00521
Organism: Streptomyces pluripotens (Prokaryotes > Bacteria > Actinomycetota > Streptomyces)
Derived from the reference map by orthology, which does not show that the pathway is active here.
Class: Metabolism > Biosynthesis of other secondary metabolites

Reactions
* dTDP-4-oxo-6-deoxy-D-glucose <=> dTDP-4-dehydro-beta-L-rhamnose (R06514, EC 5.1.3.13). Catalysed by dTDP-4-dehydrorhamnose 3,5-epimerase: LK06_025760.
* D-Glucose 1-phosphate <=> D-Glucose 6-phosphate (R08639, EC 5.4.2.2). Catalysed by phosphoglucomutase: LK06_031030.
* D-Glucose 6-phosphate <=> 1D-myo-Inositol 3-phosphate (R07324, EC 5.5.1.4). Catalysed by myo-inositol-1-phosphate synthase: LK06_015900.
* 1D-myo-Inositol 3-phosphate => myo-Inositol. 1D-myo-Inositol 3-phosphate + H2O <=> myo-Inositol + Orthophosphate (R01187, EC 3.1.3.25). Catalysed by myo-inositol-1(or 4)-monophosphatase: LK06_008655, LK06_025370.
* myo-Inositol => 2,4,6/3,5-Pentahydroxycyclohexanone. myo-Inositol + NAD+ <=> 2,4,6/3,5-Pentahydroxycyclohexanone + NADH + H+ (R01183, EC 1.1.1.18). Catalysed by myo-inositol 2-dehydrogenase / D-chiro-inositol 1-dehydrogenase: LK06_027435, LK06_028920.
* D-Glucose => D-Glucose 6-phosphate. ATP + D-Glucose <=> ADP + D-Glucose 6-phosphate (R00299, EC 2.7.1.2). Catalysed by glucokinase: LK06_000370, LK06_029825, LK06_007510, LK06_027460.
